Pathway: Adipocytokine signaling pathway - Psittacula echo (Mauritius parakeet)
KEGG pathway pech04920
Organism: Psittacula echo (Mauritius parakeet) (Eukaryotes > Animals > Birds > Psittaciformes)
Genes are placed on KEGG's reference pathway by orthology. The organism may not use every step.
Only part of this genome's gene assignments is listed here.
Class: Organismal Systems > Endocrine system

Interactions and regulation (reference wiring, genes placed by orthology):
  Key: -> activation, -| inhibition, => induced expression, =| repressed expression, --- binding, -+- dissociation, ..> indirect effect, -/- lost interaction, ... state change.
  TNFRSF1A -> TRADD
  TRADD -> TRAF2
  TRAF2 -> MTOR; MAPK8/MAPK9/MAPK10; CHUK (indirect effect)
  MTOR -| IRS1
  CHUK -| IRS1 (phosphorylation)
  MAPK8/MAPK9/MAPK10 -| IRS1 (phosphorylation)
  PRKCQ -> CHUK; MAPK8/MAPK9/MAPK10
  PRKCQ is linked to Diacylglycerol (relation type not given)
  CD36 is linked to Fatty acid (relation type not given)
  ACSL5 group (ACSL5, ACSL3, ACSL4, ACSL6, ACSL1) is linked to Fatty acid (relation type not given)
  SOCS3 -| IRS1; JAK2
  STK11 -> PRKAG2/PRKAG1 (phosphorylation)
  PRKAG2/PRKAG1 -| G6PC2/G6PC1 (indirect effect)
  PRKAG2/PRKAG1 -| ACACB (phosphorylation)
  RXRA/RXRG is linked to 9-cis-Retinoic acid (relation type not given)

Genes:
  G6PC2 (308223200): glucose-6-phosphatase [K01084; EC 3.1.3.9]
  G6PC1 (308229559): glucose-6-phosphatase [K01084; EC 3.1.3.9]
  ACSL5 (308222692): long-chain-fatty-acid---CoA ligase [K01897; EC 6.2.1.3]
  ACSL3 (308224077): long-chain-fatty-acid---CoA ligase [K01897; EC 6.2.1.3]
  ACSL4 (308224812): long-chain-fatty-acid---CoA ligase [K01897; EC 6.2.1.3]
  ACSL6 (308226113): long-chain-fatty-acid---CoA ligase [K01897; EC 6.2.1.3]
  ACSL1 (308229722): long-chain-fatty-acid---CoA ligase [K01897; EC 6.2.1.3]
  ACACB (308226578): acetyl-CoA carboxylase / biotin carboxylase 2 [K01946; EC 6.4.1.2, 6.3.4.14, 2.1.3.15]
  TNFRSF1A (308218787): tumor necrosis factor receptor superfamily member 1A [K03158]
  TRADD (308232364): tumor necrosis factor receptor type 1-associated DEATH domain protein [K03171]
  TRAF2 (308227661): TNF receptor-associated factor 2 [K03173; EC 2.3.2.27]
  MAPK8 (308222410): mitogen-activated protein kinase 8/9/10 (c-Jun N-terminal kinase) [K04440; EC 2.7.11.24]
  MAPK9 (308225825): mitogen-activated protein kinase 8/9/10 (c-Jun N-terminal kinase) [K04440; EC 2.7.11.24]
  MAPK10 (308229739): mitogen-activated protein kinase 8/9/10 (c-Jun N-terminal kinase) [K04440; EC 2.7.11.24]
  JAK2 (308232393): Janus kinase 2 [K04447; EC 2.7.10.2]
  CHUK (308228700): inhibitor of nuclear factor kappa-B kinase subunit alpha [K04467; EC 2.7.11.10]
  SOCS3 (308227111): suppressor of cytokine signaling 3 [K04696]
  AGRP (308232143): agouti related protein [K05231]
  CD36 (308232795): CD36 antigen [K06259]
  PRKAG2 (308217756): 5'-AMP-activated protein kinase, regulatory gamma subunit [K07200]
  PRKAG1 (308230709): 5'-AMP-activated protein kinase, regulatory gamma subunit [K07200]
  PPARGC1A (308225660): alpha peroxisome proliferator-activated receptor gamma coactivator 1-alpha [K07202]
  MTOR (308228002): serine/threonine-protein kinase mTOR [K07203; EC 2.7.11.1]
  ADIPOR2 (308223296): adiponectin receptor [K07297]
  ADIPOR1 (308229162): adiponectin receptor [K07297]
  STK11 (308229777): serine/threonine-protein kinase 11 [K07298; EC 2.7.11.1]
  RXRA (308227773): retinoid X receptor alpha [K08524]
  RXRG (308224027): retinoid X receptor gamma [K08526]
  IRS1 (308223840): insulin receptor substrate 1 [K16172]
  PRKCQ (308223586): novel protein kinase C theta type [K18052; EC 2.7.11.13]
